# MAPK signaling pathway - Astur gentilis (Northern goshawk)
KEGG pathway agen04010
Organism: Astur gentilis (Northern goshawk) (Eukaryotes > Animals > Birds > Accipitriformes)
Genes are placed on KEGG's reference pathway by orthology. The organism may not use every step.
Only part of this genome's gene assignments is listed here.
Class: Environmental Information Processing > Signal transduction

The mitogen-activated protein kinase (MAPK) cascade is a highly conserved module that is involved in various cellular functions, including cell proliferation, differentiation and migration. Mammals express at least four distinctly regulated groups of MAPKs, extracellular signal-related kinases (ERK)-1/2, Jun amino-terminal kinases (JNK1/2/3), p38 proteins (p38alpha/beta/gamma/delta) and ERK5, that are activated by specific MAPKKs: MEK1/2 for ERK1/2, MKK3/6 for the p38, MKK4/7 (JNKK1/2) for the JNKs, and MEK5 for ERK5. Each MAPKK, however, can be activated by more than one MAPKKK, increasing the complexity and diversity of MAPK signalling. Presumably each MAPKKK confers responsiveness to distinct stimuli. For example, activation of ERK1/2 by growth factors depends on the MAPKKK c-Raf, but other MAPKKKs may activate ERK1/2 in response to pro-inflammatory stimuli.

Interactions and regulation (reference wiring, genes placed by orthology):
- Key: -> activation, -| inhibition, => induced expression, =| repressed expression, --- binding, -+- dissociation, ..> indirect effect, -/- lost interaction, ... state change.
- 3',5'-Cyclic AMP -> RAPGEF2; PRKACB/126043167 [PKA]
- RAPGEF2 -> HRAS group (HRAS, KRAS, NRAS, RRAS2, MRAS)
- HRAS group -> BRAF; RAF1
- HRAS group is linked to MAP3K1/126035238 [MAP3K1] (relation type not given)
- RAF1 phosphorylates MAP2K1 and MAP2K2
- MAP2K2 phosphorylates MAPK1
- MAPK1 --- LAMTOR3
- MAPK1 phosphorylates MAPT, STMN1, PLA2G4A group (PLA2G4A, PLA2G4B, PLA2G4F, 126049241 [PLA2G4], 126049242 [PLA2G4], 126049324 [PLA2G4], 126049325 [PLA2G4], 126049326 [PLA2G4], 126049327 [PLA2G4], 126049517 [PLA2G4]), MKNK2/MKNK1, RPS6KA2 group (RPS6KA2, RPS6KA1, RPS6KA6, RPS6KA3), ELK4 and the complex of MYC + MAX
- LAMTOR3 --- MAP2K1; MAP2K2
- MAP2K1 phosphorylates MAPK1
- RPS6KA2 group phosphorylates ATF4
- MKNK2/MKNK1 phosphorylates ATF4
- BRAF phosphorylates MAP2K1 and MAP2K2
- MAP3K1/126035238 [MAP3K1] phosphorylates CHUK/IKBKB/IKBKG, MAP2K4, MAP2K1 and MAP2K2
- CHUK/IKBKB/IKBKG ..> NFKB1 group (NFKB1, NFKB2, RELA, RELB, 126035274 [RELB])
- MAP2K4 --- MAPK8IP3; CRK/CRKL; FLNA; ARRB1
- MAP2K4 phosphorylates MAPK8/MAPK10/MAPK9
- MAPK8IP3 --- MAP3K1/126035238 [MAP3K1]
- MAPK8/MAPK10/MAPK9 --- MAPK8IP3; CRK/CRKL
- MAPK8/MAPK10/MAPK9 phosphorylates JUN/FOS, JUND and TP53
- MAPK8/MAPK10/MAPK9 -| NFATC1; NFATC3 (phosphorylation)
- PRKACB/126043167 [PKA] phosphorylates RAP1A/RAP1B
- RAP1A/RAP1B -> BRAF
- Diacylglycerol -> PRKCA/PRKCB; PRKACB/126043167 [PKA]
- PRKCA/PRKCB phosphorylates HRAS group and RAF1
- CACNA1A group (CACNA1A, CACNA1B, CACNA1C, CACNA1D, CACNA1E, CACNA1F, CACNA1G, CACNA1H, CACNA1I, CACNA1S, CACNA2D1, CACNA2D2, CACNA2D3, CACNA2D4, CACNB1, CACNB2, CACNB4, CACNG1, CACNG2, CACNG3, CACNG4, CACNG5, 126034875 [CACNG7], 126037297 [CACNG8]) is linked to RASGRF1/RASGRF2 and RASGRP1/RASGRP3 via Calcium cation
- RASGRP1/RASGRP3 -> HRAS group
- RASGRF1/RASGRF2 -> HRAS group
- EGF group (EGF, TGFA, EREG, AREG, FGF1, FGF2, FGF4, FGF19, FGF23, NGF, BDNF, NTF3, INS, IGF1, IGF2, PDGFA, PDGFB, PDGFD, PDGFC, CSF1, KITLG, VEGFA, PGF, VEGFC, VEGFD, HGF, ANGPT1, ANGPT2, ANGPT4, EFNA4, NRTN, ARTN, PSPN) -> EGFR group (EGFR, ERBB2, ERBB3, ERBB4, FGFR1, FGFR2, FGFR3, FGFR4, NGFR, NTRK1, NTRK2, INSR, IGF1R, PDGFRA, PDGFRB, CSF1R, KIT, FLT3, FLT1, FLT4, KDR, MET, TEK, EPHA2, RET, 126035573 [NTRK2], 126050133 [FLT1])
- GNA12/GNG12 -> RASA2
- RASA2 -| HRAS group
- SOS1/SOS2 --- GRB2
- SOS1/SOS2 -> HRAS group
- GRB2 --- EGFR group
- NF1 -| HRAS group
- 126035245 [RASA1] -| HRAS group
- PTPRR group (PTPRR, PTPN5, DUSP3, 126052408 [PTPN7]) -| MAPK1 (dephosphorylation)
- DUSP1 group (DUSP1, DUSP5, DUSP4, DUSP8, DUSP16, DUSP7, DUSP6, DUSP10) -| MAPK1 (dephosphorylation)
- HSPA8 -| MAPK8/MAPK10/MAPK9
- PPP3CB group (PPP3CB, PPP3CA, PPP3CC, PPP3R1) dephosphorylates NFATC1 and NFATC3
- the complex of SRF + ELK4 => FOS
- SRF --- ELK4
- RAC1 group (RAC1, CDC42, RAC2, RAC3, 126041053 [RAC1]) -> MAP3K1/126035238 [MAP3K1]; PAK1/PAK2
- PAK1/PAK2 phosphorylates MAP3K2/MAP3K3/126037884 [MAP3K3]
- NRK/MAP4K4 phosphorylates MAP3K1/126035238 [MAP3K1]
- MAP4K3 phosphorylates MAP3K1/126035238 [MAP3K1]
- MAP3K9/MAP3K21 phosphorylates MAP2K7
- MAP2K7 --- MAPK8IP3
- MAP2K7 phosphorylates MAPK8/MAPK10/MAPK9
- MAP3K8 phosphorylates MAP3K14, CHUK/IKBKB/IKBKG, MAP2K1 and MAP2K2
- MAP3K14 ..> NFKB1 group
- MAP3K14 phosphorylates CHUK/IKBKB/IKBKG
- PPM1A -| MAP2K3; MAP2K6; MAP2K7; MAP2K4 (dephosphorylation)
- MAP2K6 phosphorylates MAPK11 group (MAPK11, MAPK12, MAPK13, 126052499 [P38])
- MAPK11 group phosphorylates ATF2, TP53, ELK4, DDIT3, MAX, MEF2C/126035393 [MEF2C], MAPKAPK5, MAPKAPK2/MAPKAPK3, RPS6KA5 and CDC25B
- RPS6KA5 phosphorylates ATF4
- MAPKAPK2/MAPKAPK3 phosphorylates HSPB1 and ATF4
- MAPKAPK5 phosphorylates HSPB1
- MAP2K3 phosphorylates MAPK11 group
- MAPK8IP1 --- MAPK8/MAPK10/MAPK9; MAP2K7; 126034115 [MAP3K11]; MAP4K1
- MAP4K1 phosphorylates 126034115 [MAP3K11]
- 126034115 [MAP3K11] --- MAPK8IP3
- 126034115 [MAP3K11] phosphorylates MAP2K7
- DUSP5 group (DUSP5, DUSP4, DUSP8, DUSP16, DUSP7, DUSP10) -| MAPK8/MAPK10/MAPK9; MAPK11 group (dephosphorylation)
- MECOM -| MAPK8/MAPK10/MAPK9
- 126051716 [IL1B] -> IL1RAP/126053030 [IL1R1]
- IL1RAP/126053030 [IL1R1] -> MYD88
- MYD88 -> IRAK4
- IRAK4 -> TRAF6 (indirect effect)
- TRAF6 --- TAB1
- TAB1 -> MAP3K7
- MAP3K7 phosphorylates MAP3K14, CHUK/IKBKB/IKBKG, MAP2K3, MAP2K6 and NLK
- FASLG -> FAS
- FAS -> DAXX
- DAXX -> MAP3K5
- MAP3K5 phosphorylates MAP2K3 and MAP2K6
- TGFB1/TGFB2/TGFB3 -> TGFBR2/TGFBR1/126044671 [TGFBR2]
- TGFBR2/TGFBR1/126044671 [TGFBR2] -> DAXX
- TNFRSF1A is linked to TRADD (relation type not given)
- TRADD -> TRAF2
- TRADD -> CASP3 (indirect effect)
- CASP3 -> STK4/STK3; PAK1/PAK2; MAP3K1/126035238 [MAP3K1]
- TRAF2 -> MAP3K5; MAP3K1/126035238 [MAP3K1]; TAB1
- MAP3K12/MAP3K13 phosphorylates MAP2K7
- MAP3K20 phosphorylates MAP2K7
- MAP3K6 phosphorylates MAP2K3 and MAP2K6
- AKT2/AKT1/AKT3 -| MAP3K5; MAP2K4 (phosphorylation)
- PTPRR group -| MAPK8/MAPK10/MAPK9; MAPK11 group (dephosphorylation)
- TAB2 --- TRAF6
- TAB2 -> MAP3K7
- MAP3K4 -> MAP2K3; MAP2K6 (phosphorylation)
- TAOK1/TAOK3/126036728 [TAO] -> MAP2K3; MAP2K6 (phosphorylation)
- PPM1B -| MAP3K7 (dephosphorylation)

Genes:
- CASP3 (126036926): caspase-3 [K02187; EC 3.4.22.56]
- DAXX (126034914): death-associated protein 6 [K02308]
- NFKB1 (126044906): LOW QUALITY PROTEIN: nuclear factor NF-kappa-B p105 subunit [K02580]
- NGF (126052489): nerve growth factor, beta [K02582]
- NGFR (126038811): tumor necrosis factor receptor superfamily member 16 [K02583]
- PRKCA (126043361): protein kinase C alpha type isoform X1 [K02677; EC 2.7.11.13]
- HRAS (126047240): GTPase HRas [K02833]
- SOS1 (126046031): son of sevenless homolog 1 isoform X1 [K03099]
- SOS2 (126050725): son of sevenless homolog 2 [K03099]
- TNFRSF1A (126049002): tumor necrosis factor receptor superfamily member 1A [K03158]
- TRADD (126040297): tumor necrosis factor receptor type 1-associated DEATH domain protein isoform X1 [K03171]
- TRAF2 (126052119): TNF receptor-associated factor 2 isoform X1 [K03173; EC 2.3.2.27]
- TRAF6 (126049491): TNF receptor-associated factor 6 [K03175; EC 2.3.2.27]
- NTRK1 (126040546): high affinity nerve growth factor receptor isoform X1 [K03176; EC 2.7.10.1]
- HSPA8 (126038281): heat shock 70kDa protein 1/6/8 [K03283]
- CACNA1A (126042843): voltage-dependent calcium channel P/Q type alpha-1A [K04344]
- PRKACB (126042137): cAMP-dependent protein kinase catalytic subunit beta isoform X1 [K04345; EC 2.7.11.11]
- 126043167: cAMP-dependent protein kinase catalytic subunit alpha isoform X1 [K04345; EC 2.7.11.11]
- GNA12 (126034026): guanine nucleotide-binding protein subunit alpha-12 [K04346]
- GNG12 (126042225): guanine nucleotide-binding protein G(I)/G(S)/G(O) subunit gamma-12 [K04347]
- PPP3CB (126042553): serine/threonine-protein phosphatase 2B catalytic subunit beta isoform isoform X1 [K04348; EC 3.1.3.16]
- PPP3CA (126044753): protein phosphatase 3 catalytic subunit alpha isoform X1 [K04348; EC 3.1.3.16]
- PPP3CC (126051420): serine/threonine-protein phosphatase 2B catalytic subunit gamma isoform isoform X1 [K04348; EC 3.1.3.16]
- RASGRF1 (126043905): ras-specific guanine nucleotide-releasing factor 1 isoform X1 [K04349]
- RASGRP1 (126049473): RAS guanyl-releasing protein 1 [K04350]
- 126035245: ras GTPase-activating protein 1 isoform X1 [K04352]
- RAP1A (126051975): ras-related protein Rap-1A [K04353]
- BDNF (126047571): brain-derived neurotrophic factor [K04355]
- NTF3 (126047732): neurotrophin 3 [K04356]
- EGF (126044935): pro-epidermal growth factor isoform X1 [K04357]
- FGF4 (126047178): fibroblast growth factor 4 [K04358]
- PDGFA (126034072): platelet-derived growth factor subunit A isoform X1 [K04359]
- 126035573: BDNF/NT-3 growth factors receptor-like [K04360; EC 2.7.10.1]
- NTRK2 (126036174): BDNF/NT-3 growth factors receptor isoform X1 [K04360; EC 2.7.10.1]
- EGFR (126045454): epidermal growth factor receptor isoform X1 [K04361; EC 2.7.10.1]
- FGFR1 (126051549): fibroblast growth factor receptor 1 isoform X1 [K04362; EC 2.7.10.1]
- PDGFRA (126051775): platelet-derived growth factor receptor alpha isoform X1 [K04363; EC 2.7.10.1]
- GRB2 (126044146): growth factor receptor-bound protein 2 [K04364]
- BRAF (126047628): serine/threonine-protein kinase B-raf isoform X1 [K04365; EC 2.7.11.1]
- RAF1 (126049891): RAF proto-oncogene serine/threonine-protein kinase isoform X1 [K04366; EC 2.7.11.1]
- MAP2K1 (126043484): dual specificity mitogen-activated protein kinase kinase 1 [K04368; EC 2.7.12.2]
- MAP2K2 (126041897): dual specificity mitogen-activated protein kinase kinase 2 [K04369; EC 2.7.12.2]
- LAMTOR3 (126044766): ragulator complex protein LAMTOR3 [K04370]
- MAPK1 (126040843): mitogen-activated protein kinase 1 [K04371; EC 2.7.11.24]
- MKNK2 (126041802): LOW QUALITY PROTEIN: MAP kinase-interacting serine/threonine-protein kinase 2 [K04372; EC 2.7.11.1]
- MKNK1 (126041817): MAP kinase-interacting serine/threonine-protein kinase 1 isoform X1 [K04372; EC 2.7.11.1]
- RPS6KA2 (126038757): ribosomal protein S6 kinase alpha-2 isoform X1 [K04373; EC 2.7.11.1]
- RPS6KA1 (126046898): ribosomal protein S6 kinase alpha-1 isoform X1 [K04373; EC 2.7.11.1]
- RPS6KA6 (126050201): ribosomal protein S6 kinase alpha-6 [K04373; EC 2.7.11.1]
- RPS6KA3 (126053084): ribosomal protein S6 kinase alpha-3 isoform X1 [K04373; EC 2.7.11.1]
- ATF4 (126047729): cyclic AMP-dependent transcription factor ATF-4 [K04374]
- ELK4 (126052103): ETS domain-containing protein Elk-4 [K04376]
- MYC (126050260): myc proto-oncogene protein [K04377]
- SRF (126052744): serum response factor [K04378]
- FOS (126049369): protein c-Fos [K04379]
- MAPT (126038720): microtubule-associated protein tau [K04380]
- STMN1 (126047365): stathmin 1 [K04381]
- 126053030: interleukin 1 receptor type I [K04386]
- TGFBR2 (126037839): TGF-beta receptor type-2 isoform X1 [K04388; EC 2.7.11.30]
- 126044671: TGF-beta receptor type-2-like [K04388; EC 2.7.11.30]
- FASLG (126042346): tumor necrosis factor ligand superfamily member 6 [K04389]
- FAS (126043000): tumor necrosis factor receptor superfamily member 6 [K04390]
- RAC1 (126033973): ras-related C3 botulinum toxin substrate 1 isoform X1 [K04392]
- 126041053: LOW QUALITY PROTEIN: ras-related C3 botulinum toxin substrate 1-like [K04392]
- CDC42 (126037725): cell division control protein 42 homolog isoform X1 [K04393]
- TAB1 (126047737): TAK1-binding protein 1 [K04403]
- TAB2 (126038499): TAK1-binding protein 2 [K04404]
- MAP4K3 (126046032): mitogen-activated protein kinase kinase kinase kinase 3 isoform X1 [K04406; EC 2.7.11.1]
- NRK (126050109): nik-related protein kinase isoform X1 [K04407; EC 2.7.11.1]
- MAP4K4 (126053029): mitogen-activated protein kinase kinase kinase kinase 4 isoform X1 [K04407; EC 2.7.11.1]
- MAP4K1 (126036171): mitogen-activated protein kinase kinase kinase kinase 1 isoform X1 [K04408; EC 2.7.11.1]
- PAK1 (126048366): serine/threonine-protein kinase PAK 1 [K04409; EC 2.7.11.1]
- PAK2 (126039558): serine/threonine-protein kinase PAK 2 [K04410; EC 2.7.11.1]
- STK4 (126045821): serine/threonine kinase 4 [K04411]
- STK3 (126048636): serine/threonine kinase 3 [K04412]
- MAP3K8 (126037792): mitogen-activated protein kinase kinase kinase 8 isoform X1 [K04415; EC 2.7.11.25]
- 126035238: mitogen-activated protein kinase kinase kinase 1-like [K04416; EC 2.7.11.25]
- MAP3K1 (126036143): mitogen-activated protein kinase kinase kinase 1 isoform X1 [K04416; EC 2.7.11.25]
- MAP3K9 (126049366): mitogen-activated protein kinase kinase kinase 9 [K04417; EC 2.7.11.25]
- 126034115: LOW QUALITY PROTEIN: mitogen-activated protein kinase kinase kinase 11-like [K04419; EC 2.7.11.25]
- MAP3K2 (126037983): mitogen-activated protein kinase kinase kinase 2 isoform X1 [K04420; EC 2.7.11.25]
- 126037884: mitogen-activated protein kinase kinase kinase 3-like isoform X1 [K04421; EC 2.7.11.25]
- MAP3K3 (126038723): mitogen-activated protein kinase kinase kinase 3 isoform X1 [K04421; EC 2.7.11.25]
- MAP3K13 (126039473): mitogen-activated protein kinase kinase kinase 13 isoform X1 [K04422; EC 2.7.11.25]
- MAP3K12 (126046620): mitogen-activated protein kinase kinase kinase 12 isoform X1 [K04423; EC 2.7.11.25]
- MAP3K20 (126043605): mitogen-activated protein kinase kinase kinase 20 isoform X1 [K04424; EC 2.7.11.25]
- MAP3K6 (126046835): mitogen-activated protein kinase kinase kinase 6 isoform X1 [K04425; EC 2.7.11.25]
- MAP3K5 (126038293): mitogen-activated protein kinase kinase kinase 5 [K04426; EC 2.7.11.25]
- MAP3K7 (126046221): mitogen-activated protein kinase kinase kinase 7 isoform X1 [K04427; EC 2.7.11.25]
- MAP3K4 (126039044): mitogen-activated protein kinase kinase kinase 4 isoform X1 [K04428; EC 2.7.11.25]
- 126036728: LOW QUALITY PROTEIN: serine/threonine-protein kinase TAO2-like [K04429; EC 2.7.11.1]
- TAOK1 (126039236): serine/threonine-protein kinase TAO1 [K04429; EC 2.7.11.1]
- TAOK3 (126040708): serine/threonine-protein kinase TAO3 isoform X1 [K04429; EC 2.7.11.1]
- MAP2K4 (126043987): dual specificity mitogen-activated protein kinase kinase 4 isoform X1 [K04430; EC 2.7.12.2]
- MAP2K7 (126043166): dual specificity mitogen-activated protein kinase kinase 7 isoform X1 [K04431; EC 2.7.12.2]
- MAP2K3 (126034069): dual specificity mitogen-activated protein kinase kinase 3 isoform X1 [K04432; EC 2.7.12.2]
- MAP2K6 (126044026): dual specificity mitogen-activated protein kinase kinase 6 [K04433; EC 2.7.12.2]
- MAPK8IP1 (126049279): mitogen-activated protein kinase 8 interacting protein 1 [K04434]
- MAPK8IP3 (126034122): mitogen-activated protein kinase 8 interacting protein 3 [K04436]
- FLNA (126035165): LOW QUALITY PROTEIN: filamin-A [K04437]
- CRK (126039311): adapter molecule crk isoform X1 [K04438]
- CRKL (126040586): crk-like protein [K04438]
- ARRB1 (126048293): beta-arrestin-1 isoform X1 [K04439]
- MAPK8 (126042643): mitogen-activated protein kinase 8 isoform X1 [K04440; EC 2.7.11.24]
- MAPK10 (126044892): mitogen-activated protein kinase 10 isoform X1 [K04440; EC 2.7.11.24]
- MAPK9 (126050836): mitogen-activated protein kinase 9 isoform X1 [K04440; EC 2.7.11.24]
- MAPK11 (126044349): mitogen-activated protein kinase 11 [K04441; EC 2.7.11.24]
- MAPK12 (126044350): mitogen-activated protein kinase 12 isoform X1 [K04441; EC 2.7.11.24]
- MAPK13 (126052497): mitogen-activated protein kinase 13 isoform X1 [K04441; EC 2.7.11.24]
- 126052499: mitogen-activated protein kinase 14 isoform X1 [K04441; EC 2.7.11.24]
- MAPKAPK5 (126041119): MAP kinase-activated protein kinase 5 isoform X1 [K04442; EC 2.7.11.1]
- MAPKAPK2 (126052287): MAP kinase-activated protein kinase 2 isoform X1 [K04443; EC 2.7.11.1]
- MAPKAPK3 (126049865): MAP kinase-activated protein kinase 3 [K04444; EC 2.7.11.1]
- RPS6KA5 (126050685): ribosomal protein S6 kinase alpha-5 isoform X1 [K04445; EC 2.7.11.1]
- NFATC1 (126048721): nuclear factor of activated T-cells, cytoplasmic 1 isoform X1 [K04446]
- JUN (126041649): transcription factor Jun [K04448]
- JUND (126042181): transcription factor JunD [K04449]
- ATF2 (126051349): cyclic AMP-dependent transcription factor ATF-2 isoform X1 [K04450]
- TP53 (126034674): cellular tumor antigen p53 isoform X1 [K04451]
- DDIT3 (126046763): DNA damage-inducible transcript 3 protein [K04452]
- MAX (126047143): protein max isoform X1 [K04453]
- 126035393: LOW QUALITY PROTEIN: myocyte-specific enhancer factor 2C-like [K04454]
- MEF2C (126035700): myocyte-specific enhancer factor 2C isoform X1 [K04454]
- HSPB1 (126039334): heat shock protein beta-1 [K04455]
- AKT2 (126036142): RAC-beta serine/threonine-protein kinase [K04456; EC 2.7.11.1]
- AKT1 (126050514): RAC-alpha serine/threonine-protein kinase isoform X1 [K04456; EC 2.7.11.1]
- AKT3 (126051764): RAC-gamma serine/threonine-protein kinase isoform X1 [K04456; EC 2.7.11.1]
- PPM1A (126050592): protein phosphatase 1A isoform X1 [K04457; EC 3.1.3.16]
- PTPRR (126034383): receptor-type tyrosine-protein phosphatase R isoform X1 [K04458; EC 3.1.3.48]
- DUSP5 (126042698): dual specificity protein phosphatase 5 [K04459; EC 3.1.3.16, 3.1.3.48]
- DUSP4 (126044641): dual specificity protein phosphatase 4 [K04459; EC 3.1.3.16, 3.1.3.48]
- DUSP8 (126047283): dual specificity protein phosphatase 8 isoform X1 [K04459; EC 3.1.3.16, 3.1.3.48]
- DUSP16 (126048005): dual specificity protein phosphatase 16 [K04459; EC 3.1.3.16, 3.1.3.48]
- DUSP7 (126049569): dual specificity protein phosphatase 7 isoform X1 [K04459; EC 3.1.3.16, 3.1.3.48]
- PPM1B (126052800): protein phosphatase 1B isoform X1 [K04461; EC 3.1.3.16]
- MECOM (126039581): histone-lysine N-methyltransferase MECOM isoform X1 [K04462; EC 2.1.1.367]
- MAP2K5 (126043595): dual specificity mitogen-activated protein kinase kinase 5 isoform X1 [K04463; EC 2.7.12.2]
- NR4A1 (126046555): nuclear receptor subfamily 4 group A member 1 isoform X1 [K04465]
- MAP3K14 (126038780): mitogen-activated protein kinase kinase kinase 14 [K04466; EC 2.7.11.25]
- CHUK (126043236): inhibitor of nuclear factor kappa-B kinase subunit alpha isoform X1 [K04467; EC 2.7.11.10]
- NLK (126039159): serine/threonine-protein kinase NLK isoform X1 [K04468; EC 2.7.11.24]
- NFKB2 (126043074): nuclear factor NF-kappa-B p100 subunit [K04469]
- 126051716: interleukin 1 beta [K04519]
- INS (126047226): insulin [K04526]
- INSR (126042384): insulin receptor isoform X1 [K04527; EC 2.7.10.1]
- TGFBR1 (126048765): TGF-beta receptor type-1 [K04674; EC 2.7.11.30]
- IL1RAP (126039589): interleukin 1 receptor accessory protein [K04723]
- MYD88 (126037734): myeloid differentiation primary response protein MyD88 [K04729]
- IRAK4 (126044400): interleukin-1 receptor-associated kinase 4 isoform X1 [K04733; EC 2.7.11.1]
- RELA (126053415): transcription factor p65 [K04735]
- CACNA1B (126052201): voltage-dependent calcium channel N type alpha-1B [K04849]
- CACNA1C (126047933): voltage-dependent calcium channel L type alpha-1C [K04850]
- CACNA1D (126049719): voltage-dependent calcium channel L type alpha-1D [K04851]
- CACNA1E (126042280): voltage-dependent calcium channel R type alpha-1E [K04852]
- CACNA1F (126035178): voltage-dependent calcium channel L type alpha-1F [K04853]
- CACNA1G (126043524): voltage-dependent calcium channel T type alpha-1G [K04854]
- CACNA1H (126034014): voltage-dependent calcium channel T type alpha-1H [K04855]
- CACNA1I (126047908): voltage-dependent calcium channel T type alpha-1I [K04856]
- CACNA1S (126052405): voltage-dependent calcium channel L type alpha-1S [K04857]
- CACNA2D1 (126044352): voltage-dependent calcium channel alpha-2/delta-1 [K04858]
- CACNA2D2 (126049842): voltage-dependent calcium channel alpha-2/delta-2 [K04859]
- CACNA2D3 (126049785): voltage-dependent calcium channel alpha-2/delta-3 [K04860]
- CACNA2D4 (126047929): voltage-dependent calcium channel alpha-2/delta-4 [K04861]
- CACNB1 (126038688): voltage-dependent calcium channel beta-1 [K04862]
- CACNB2 (126038064): voltage-dependent calcium channel beta-2 [K04863]
- CACNB4 (126040721): voltage-dependent calcium channel beta-4 [K04865]
- CACNG1 (126043373): voltage-dependent calcium channel gamma-1 [K04866]
- CACNG2 (126047873): voltage-dependent calcium channel gamma-2 [K04867]
- CACNG3 (126033954): voltage-dependent calcium channel gamma-3 [K04868]
- CACNG4 (126043370): voltage-dependent calcium channel gamma-4 [K04869]
- CACNG5 (126043372): voltage-dependent calcium channel gamma-5 [K04870]
- 126034875: voltage-dependent calcium channel gamma-7 [K04872]
- 126037297: voltage-dependent calcium channel gamma-8 [K04873]
- ERBB2 (126038617): receptor tyrosine-protein kinase erbB-2 isoform X1 [K05083; EC 2.7.10.1]
- ERBB3 (126046433): receptor tyrosine-protein kinase erbB-3 isoform X1 [K05084; EC 2.7.10.1]
- ERBB4 (126042224): receptor tyrosine-protein kinase erbB-4 isoform X1 [K05085; EC 2.7.10.1]
- IGF1R (126043427): insulin-like growth factor 1 receptor isoform X1 [K05087; EC 2.7.10.1]
- PDGFRB (126050952): platelet-derived growth factor receptor beta [K05089; EC 2.7.10.1]
- CSF1R (126050863): macrophage colony-stimulating factor 1 receptor [K05090; EC 2.7.10.1]
- KIT (126051783): mast/stem cell growth factor receptor Kit [K05091; EC 2.7.10.1]
- FLT3 (126048209): receptor-type tyrosine-protein kinase FLT3 [K05092; EC 2.7.10.1]
- FGFR2 (126042619): fibroblast growth factor receptor 2 isoform X1 [K05093; EC 2.7.10.1]
- FGFR3 (126035046): fibroblast growth factor receptor 3 isoform X1 [K05094; EC 2.7.10.1]
- FGFR4 (126051018): fibroblast growth factor receptor 4 isoform X1 [K05095; EC 2.7.10.1]
- FLT1 (126048371): vascular endothelial growth factor receptor 1 isoform X1 [K05096; EC 2.7.10.1]
- 126050133: vascular endothelial growth factor receptor kdr-like isoform X1 [K05096; EC 2.7.10.1]
- FLT4 (126051092): vascular endothelial growth factor receptor 3 isoform X1 [K05097; EC 2.7.10.1]
- KDR (126051770): vascular endothelial growth factor receptor 2 [K05098; EC 2.7.10.1]
- MET (126044569): hepatocyte growth factor receptor [K05099; EC 2.7.10.1]
- EPHA2 (126041129): ephrin type-A receptor 2 isoform X1 [K05103; EC 2.7.10.1]
- TEK (126035865): angiopoietin-1 receptor [K05121; EC 2.7.10.1]
- RET (126042563): proto-oncogene tyrosine-protein kinase receptor Ret [K05126; EC 2.7.10.1]
- VEGFA (126051504): vascular endothelial growth factor A isoform X1 [K05448]
- VEGFC (126037563): vascular endothelial growth factor C isoform X1 [K05449]
- VEGFD (126052894): vascular endothelial growth factor D [K05449]
- PDGFD (126048418): platelet-derived growth factor D isoform X1 [K05450]
- PDGFC (126052801): platelet-derived growth factor C [K05450]
- CSF1 (126052233): macrophage colony-stimulating factor 1 [K05453]
- IGF1 (126048035): insulin-like growth factor I [K05459]
- HGF (126044501): hepatocyte growth factor isoform X1 [K05460]
- KITLG (126034556): KIT ligand [K05461]
- EFNA4 (126040811): ephrin-A4 isoform X1 [K05462]
- ANGPT1 (126050275): angiopoietin 1 [K05465]
- ANGPT2 (126046678): angiopoietin 2 [K05466]
- ANGPT4 (126045858): angiopoietin 4 [K05467]
- CDC25B (126051528): M-phase inducer phosphatase 2 isoform X1 [K05866; EC 3.1.3.48]
- PPP3R1 (126038433): serine/threonine-protein phosphatase 2B regulatory subunit [K06268]
- IKBKB (126051568): inhibitor of nuclear factor kappa-B kinase subunit beta isoform X1 [K07209; EC 2.7.11.10]
- IKBKG (126035169): NF-kappa-B essential modulator-like [K07210]
- KRAS (126047787): GTPase KRas [K07827]
- NRAS (126051882): GTPase NRas [K07828]
- RRAS2 (126047224): Ras-related protein R-Ras2 [K07830]
- MRAS (126040335): Ras-related protein M-Ras [K07831]
- RAP1B (126034345): ras-related protein Rap-1b isoform X1 [K07836]
- RAC2 (126047710): ras-related C3 botulinum toxin substrate 2 [K07860]
- RAC3 (126044128): ras-related C3 botulinum toxin substrate 3 [K07861]
- RAPGEF2 (126052573): Rap guanine nucleotide exchange factor 2 [K08018]
- NF1 (126039748): neurofibromin 1 [K08052]
- RASA2 (126039687): Ras GTPase-activating protein 2 [K08053]
- TGFA (126051696): transforming growth factor, alpha [K08774]
- 126035274: transcription factor RelB homolog isoform X1 [K09253]
- RELB (126036086): transcription factor RelB isoform X1 [K09253]
- AREG (126044959): amphiregulin [K09782]
- EREG (126044746): epiregulin [K09784]
- RASGRF2 (126036510): Ras-specific guanine nucleotide-releasing factor 2 [K12326]
- RASGRP3 (126051509): RAS guanyl-releasing protein 3 [K12362]
- TGFB1 (126036615): transforming growth factor beta-1 proprotein isoform X1 [K13375]
- TGFB2 (126052724): transforming growth factor beta-2 [K13376]
- TGFB3 (126049246): transforming growth factor beta-3 [K13377]
- IGF2 (126047321): insulin-like growth factor 2 [K13769]
- PLA2G4A (126042064): cytosolic phospholipase A2 [K16342; EC 3.1.1.4]
- 126049241: cytosolic phospholipase A2 epsilon-like [K16342; EC 3.1.1.4]
- 126049242: cytosolic phospholipase A2 epsilon-like [K16342; EC 3.1.1.4]
- PLA2G4B (126049261): cytosolic phospholipase A2 beta-like isoform X1 [K16342; EC 3.1.1.4]
- PLA2G4F (126049323): cytosolic phospholipase A2 zeta [K16342; EC 3.1.1.4]
- 126049324: cytosolic phospholipase A2 epsilon-like [K16342; EC 3.1.1.4]
- 126049325: cytosolic phospholipase A2 epsilon-like [K16342; EC 3.1.1.4]
- 126049326: cytosolic phospholipase A2 epsilon-like [K16342; EC 3.1.1.4]
- 126049327: cytosolic phospholipase A2 epsilon-like [K16342; EC 3.1.1.4]
- 126049517: cytosolic phospholipase A2 epsilon-like [K16342; EC 3.1.1.4]
- PGF (126049447): placenta growth factor isoform X1 [K16859]
- NFATC3 (126040608): nuclear factor of activated T-cells, cytoplasmic 3 isoform X1 [K17333]
- PDGFB (126047905): platelet-derived growth factor subunit B [K17386]
- MAP3K21 (126051390): mitogen-activated protein kinase kinase kinase 21 isoform X1 [K17534; EC 2.7.11.25]
- DUSP3 (126038233): dual specificity protein phosphatase 3 [K17614; EC 3.1.3.16, 3.1.3.48]
- PTPN5 (126047372): tyrosine-protein phosphatase non-receptor type 5 isoform X1 [K18018; EC 3.1.3.48]
- 126052408: tyrosine-protein phosphatase non-receptor type 7 isoform X1 [K18019; EC 3.1.3.48]
- FGF1 (126050933): fibroblast growth factor 1 [K18496]
- FGF2 (126044714): fibroblast growth factor 2 [K18497]
- PRKCB (126034325): protein kinase C beta type isoform X1 [K19662; EC 2.7.11.13]
- DUSP10 (126052795): dual specificity protein phosphatase 10 [K20216; EC 3.1.3.16, 3.1.3.48]
- DUSP1 (126050842): dual specificity protein phosphatase 1 [K21278; EC 3.1.3.16, 3.1.3.48]
- DUSP6 (126034554): dual specificity protein phosphatase 6 [K21946; EC 3.1.3.16, 3.1.3.48]
- FGF23 (126047877): fibroblast growth factor 23 [K22428]
- FGF19 (126047160): fibroblast growth factor 19 [K22603]
- NRTN (126041902): neurturin [K25414]
- ARTN (126042126): artemin [K25415]
- PSPN (126042499): persephin [K25416]
